One subsystem of Gut microbiome atlas model msp_0739c, a genome-scale metabolic model of Prevotella timonensis (metagenomic species pangenome msp_0739c): 3 reactions.
The model file names no subsystems; reactions are grouped by the subsystem or pathway that their identifiers have in BiGG, VMH, KEGG or MetaCyc, so a group may be only a fragment of its pathway.

- 2 NADPH + 2 H+ + Trinitrotoluene → H2O + 2 NADP + 4-Hydroxylamino-2,6-dinitrotoluene in the cytosol. rxn07804 (EC 1.-.-.-), no gene assigned.
- 2 NADH + 2 H+ + Trinitrotoluene → H2O + 2 NAD + 4-Hydroxylamino-2,6-dinitrotoluene in the cytosol. rxn07807 (EC 1.-.-.-), no gene assigned.
- 2 NADH + 2 H+ + Trinitrotoluene ⇌ H2O + 2 NAD + 2-Hydroxylamino-4,6-dinitrotoluene in the cytosol. rxn07832 (EC 1.-.-.-), no gene assigned.

Subsystem: Nitrotoluene degradation